EMBL GEMs Sphingorhabdus flavimaris SMR4y: Glycolysis / Gluconeogenesis
Organism: Sphingorhabdus flavimaris SMR4y
17 reactions and 18 genes.
The model file names no subsystems; reactions are grouped by the subsystem or pathway that their identifiers have in BiGG, VMH, KEGG or MetaCyc, so a group may be only a fragment of its pathway.

1. Alcohol dehydrogenase (ethanol, NADP), EC 1.1.1.1, 1.1.1.184, 1.1.1.2
   Ethanol + NADP+ <=> Acetaldehyde + H+ + NADPH  (cytosol)
   Genes: WP_089133339.1 or WP_089134544.1

2. Enolase, EC 4.2.1.11
   D-Glycerate 2-phosphate <=> H2O + Phosphoenolpyruvate  (cytosol)
   Genes: WP_089132582.1

3. Pyruvate kinase, EC 2.7.1.40
   ADP + H+ + Phosphoenolpyruvate => ATP + Pyruvate  (cytosol)
   Genes: WP_089132490.1 or WP_089133567.1

4. Glucose 6 phosphate isomerase, EC 5.3.1.9
   Beta D glucose 6 phosphate <=> D-Fructose 6-phosphate  (cytosol)
   Genes: WP_089132415.1

5. Phosphofructokinase, EC 2.7.1.11
   ATP + D-Fructose 6-phosphate => ADP + D-Fructose 1,6-bisphosphate + H+  (cytosol)
   Genes: WP_089132733.1

6. Fructose-bisphosphate aldolase, EC 4.1.2.13
   D-Fructose 1,6-bisphosphate <=> Dihydroxyacetone phosphate + Glyceraldehyde 3-phosphate  (cytosol)
   Genes: WP_089132678.1

7. Triose-phosphate isomerase, EC 5.3.1.1
   Dihydroxyacetone phosphate <=> Glyceraldehyde 3-phosphate  (cytosol)
   Genes: WP_089132632.1 or WP_089132679.1

8. Glyceraldehyde-3-phosphate dehydrogenase, EC 1.2.1.59
   Glyceraldehyde 3-phosphate + NAD+ + Phosphate <=> 3-Phospho-D-glyceroyl phosphate + H+ + NADH  (cytosol)
   Genes: WP_089132680.1

9. Glyceraldehyde-3-phosphate dehydrogenase (NAD(P)+) (phosphorylating), EC 1.2.1.59
   3-Phospho-D-glyceroyl phosphate + H+ + NADPH => Glyceraldehyde 3-phosphate + NADP+ + Phosphate  (cytosol)
   Genes: WP_089132680.1

10. Phosphoglycerate kinase, EC 2.7.2.3
   3-Phospho-D-glycerate + ATP <=> 3-Phospho-D-glyceroyl phosphate + ADP  (cytosol)
   Genes: WP_089132679.1

11. Fructose-bisphosphatase, EC 3.1.3.11
   D-Fructose 1,6-bisphosphate + H2O => D-Fructose 6-phosphate + Phosphate  (cytosol)
   Genes: WP_089132116.1 or WP_089134135.1

12. Glucose-6-phosphate isomerase, EC 5.3.1.9
   D-Glucose 6-phosphate <=> D-Fructose 6-phosphate  (cytosol)
   Genes: WP_089132415.1

13. PEPCK re, EC 4.1.1.32
   GTP + Oxaloacetate => CO2 + GDP + Phosphoenolpyruvate  (cytosol)
   Genes: WP_089132531.1

14. Phosphoglycerate mutase, EC 5.4.2.12
   D-Glycerate 2-phosphate <=> 3-Phospho-D-glycerate  (cytosol)
   Genes: WP_089132984.1 or WP_089133388.1

15. Glycogen phosphorylase
   Glycogen + Phosphate => D-Glucose 1-phosphate  (cytosol)

16. Glucose-1-phosphate adenylyltransferase, EC 2.7.7.27
   ATP + D-Glucose 1-phosphate + H+ => ADPglucose + Diphosphate  (cytosol)
   Genes: WP_089133392.1

17. Glycogen synthase (ADPGlc), EC 2.4.1.21
   ADPglucose => ADP + Glycogen + H+  (cytosol)
   Genes: WP_089133754.1

Genes: WP_089133339.1, WP_089134544.1, WP_089132582.1, WP_089132678.1, WP_089132116.1, WP_089134135.1, WP_089132415.1, WP_089132680.1, WP_089133754.1, WP_089133392.1, WP_089132531.1, WP_089132733.1, WP_089132679.1, WP_089132984.1, WP_089133388.1, WP_089132490.1, WP_089133567.1, WP_089132632.1